Organism: Malus domestica
Source: MapMan bin assignment (PLAZA 5.0)

Genes assigned to this bin (2):
- MD17G1067900
- MD09G1077600

MapMan bin: Multi-process regulation > RAM (Regulation of Ace2 and Morphogenesis) signalling > scaffold component (FRY)
Identifier: 27.12.5
Parent bin: Multi-process regulation > RAM (Regulation of Ace2 and Morphogenesis) signalling
